Organism: Pyrolobus fumarii 1A, genome GCF_000223395.1 (Crenarchaeota); 1 of 12 orthologous groups of one pathway present.

- AtpE, FoF1-type ATP synthase, membrane subunit c/Archaeal/vacuolar-type H+-ATPase, subunit K (COG0636; EC 7.1.2.2): PYRFU_RS04020 (WP_014026358.1, 120 aa)
  ATP + H2O + 4 H(+)(in) = ADP + phosphate + 5 H(+)(out)
Not found in this genome: AtpA (COG0056), AtpD (COG0055), AtpG (COG0224), AtpH (COG0712), AtpC (COG0355), AtpB (COG0356), AtpF (COG0711), AtpI (COG3312), AtpZ (COG5336), Atp1 (COG5756), AtpR (COG5757)

Pathway or system: FoF1-type ATP synthase.
